# Ubiquinone and other terpenoid-quinone biosynthesis - Vespula pensylvanica (western yellowjacket)
KEGG pathway vps00130
Organism: Vespula pensylvanica (western yellowjacket) (Eukaryotes > Animals > Insects > Hymenoptera)
Genes are placed on KEGG's reference pathway by orthology. The organism may not use every step.
Class: Metabolism > Metabolism of cofactors and vitamins

Ubiquinone (UQ), also called coenzyme Q, and plastoquinone (PQ) are electron carriers in oxidative phosphorylation and photosynthesis, respectively. The quinoid nucleus of ubiquinone is derived from the shikimate pathway; 4-hydroxybenzoate is directly formed from chorismate in bacteria, while it can be formed from either chorismate or tyrosine in yeast. The following biosynthesis of terpenoid moiety involves reactions of prenylation, decarboxylation, and three hydroxylations alternating with three methylations. The order of these reactions are somewhat different between bacteria and yeast. Phylloquinone (vitamin K1), menaquinone (vitamin K2), and tocopherol (vitamin E) are fat-soluble vitamins. Phylloquinone is a compound present in all photosynthetic plants serving as a cofactor for photosystem I-mediated electron transport. Menaquinone is an obligatory component of the electron-transfer pathway in bacteria.

Ubiquinone biosynthesis, eukaryotes, 4-hydroxybenzoate + polyprenyl-PP => ubiquinone (module M00128, complete in this genome)
Step 1: 4-Hydroxybenzoate + all-trans-Polyprenyl diphosphate => 4-Hydroxy-3-polyprenylbenzoate. all-trans-Polyprenyl diphosphate + 4-Hydroxybenzoate <=> 4-Hydroxy-3-polyprenylbenzoate + Diphosphate (R05000, EC 2.5.1.39). Catalysed by 4-hydroxybenzoate polyprenyltransferase: Coq2 (122632275).
Step 2: 4-Hydroxy-3-polyprenylbenzoate => 3,4-Dihydroxy-5-polyprenylbenzoate. 4-Hydroxy-3-polyprenylbenzoate + 2 Reduced [2Fe-2S] ferredoxin + Oxygen + 2 H+ <=> 3,4-Dihydroxy-5-polyprenylbenzoate + 2 Oxidized [2Fe-2S] ferredoxin + H2O (R08770, EC 1.14.15.45). Catalysed by 4-hydroxy-3-polyprenylbenzoate 5-hydroxylase / 2-methoxy-6-polyprenylphenol 4-hydroxylase: Coq6 (122630539).
Step 3: 3,4-Dihydroxy-5-polyprenylbenzoate => 3-Methoxy-4-hydroxy-5-polyprenylbenzoate. 3,4-Dihydroxy-5-polyprenylbenzoate + S-Adenosyl-L-methionine <=> 3-Methoxy-4-hydroxy-5-polyprenylbenzoate + S-Adenosyl-L-homocysteine (R08771, EC 2.1.1.114). Catalysed by polyprenyldihydroxybenzoate methyltransferase / 3-demethylubiquinol 3-O-methyltransferase: Coq3 (122630471).
Step 4: 3-Methoxy-4-hydroxy-5-polyprenylbenzoate => 2-Polyprenyl-6-methoxyphenol. 3-Methoxy-4-hydroxy-5-polyprenylbenzoate <=> 2-Polyprenyl-6-methoxyphenol + CO2 (R08772, EC 4.1.1.130). Catalysed by 4-hydroxy-3-methoxy-5-polyprenylbenzoate decarboxylase: 122631949.
Step 5: 2-Polyprenyl-6-methoxyphenol => 2-Methoxy-6-all-trans-polyprenyl-1,4-benzoquinol. 2-Polyprenyl-6-methoxyphenol + 2 Reduced [2Fe-2S] ferredoxin + Oxygen + 2 H+ <=> 2-Methoxy-6-all-trans-polyprenyl-1,4-benzoquinol + 2 Oxidized [2Fe-2S] ferredoxin + H2O (R13426, EC 1.14.15.46). Catalysed by 4-hydroxy-3-polyprenylbenzoate 5-hydroxylase / 2-methoxy-6-polyprenylphenol 4-hydroxylase: Coq6.
Step 6: 2-Methoxy-6-all-trans-polyprenyl-1,4-benzoquinol => 5-Methoxy-2-methyl-3-(all-trans-polyprenyl)benzene-1,4-diol. S-Adenosyl-L-methionine + 2-Methoxy-6-all-trans-polyprenyl-1,4-benzoquinol <=> S-Adenosyl-L-homocysteine + 5-Methoxy-2-methyl-3-(all-trans-polyprenyl)benzene-1,4-diol (R09737, EC 2.1.1.201). Catalysed by 2-methoxy-6-polyprenyl-1,4-benzoquinol methylase: Coq5 (122628326).
Step 7: 5-Methoxy-2-methyl-3-(all-trans-polyprenyl)benzene-1,4-diol <=> 2-Polyprenyl-3-methyl-6-methoxy-1,4-benzoquinone. Reaction R13456. No gene is listed for this step.
Step 8: 2-Polyprenyl-3-methyl-6-methoxy-1,4-benzoquinone => 2-Polyprenyl-3-methyl-5-hydroxy-6-methoxy-1,4-benzoquinone. 2-Polyprenyl-3-methyl-6-methoxy-1,4-benzoquinone + NADH + Oxygen <=> 2-Polyprenyl-3-methyl-5-hydroxy-6-methoxy-1,4-benzoquinone + NAD+ + H2O (R13408, EC 1.14.13.253). Catalysed by 3-demethoxyubiquinone 3-hydroxylase (NADH): Coq7 (122631247).
Step 9: 2-Polyprenyl-3-methyl-5-hydroxy-6-methoxy-1,4-benzoquinone <=> Ubiquinone. 2-Polyprenyl-3-methyl-5-hydroxy-6-methoxy-1,4-benzoquinone + S-Adenosyl-L-methionine <=> Ubiquinone + S-Adenosyl-L-homocysteine (R08781, EC 2.1.1.64). Catalysed by polyprenyldihydroxybenzoate methyltransferase / 3-demethylubiquinol 3-O-methyltransferase: Coq3.

Further reactions
- 5-Methoxy-2-methyl-3-(all-trans-polyprenyl)benzene-1,4-diol => 3-Demethylubiquinol. 5-Methoxy-2-methyl-3-(all-trans-polyprenyl)benzene-1,4-diol + Reduced acceptor + Oxygen <=> 3-Demethylubiquinol + Acceptor + H2O (R12067, EC 1.14.99.60). Catalysed by 3-demethoxyubiquinol 3-hydroxylase: Coq7.
- Phylloquinol => Vitamin K1 epoxide. Gla protein + Vitamin K1 epoxide + H2O <=> Gla protein precursor + Phylloquinol + CO2 + Oxygen (R05144, EC 4.1.1.90). Catalysed by vitamin K-dependent gamma-carboxylase: GC (122628445).
- Vitamin K1 epoxide => Phylloquinone. Phylloquinone + Oxidized dithiothreitol + H2O <=> Vitamin K1 epoxide + Dithiothreitol (R03511, EC 1.17.4.4). Catalysed by vitamin-K-epoxide reductase (warfarin-sensitive): Vkor (122637170).
- Links 2-Polyprenyl-3-methyl-6-methoxy-1,4-benzoquinone and 2-Polyprenyl-3-methyl-5-hydroxy-6-methoxy-1,4-benzoquinone. 2-Polyprenyl-3-methyl-6-methoxy-1,4-benzoquinone + Reduced acceptor + Oxygen <=> 2-Polyprenyl-3-methyl-5-hydroxy-6-methoxy-1,4-benzoquinone + Acceptor + H2O (R08775, EC 1.14.13.-). Catalysed by 3-demethoxyubiquinol 3-hydroxylase: Coq7.
- Menaquinol => 2,3-Epoxymenaquinone. 2,3-Epoxymenaquinone + Gla protein + H2O <=> Menaquinol + Gla protein precursor + CO2 + Oxygen (R09991, EC 4.1.1.90). Catalysed by vitamin K-dependent gamma-carboxylase: GC.
- 2,3-Epoxymenaquinone => Menaquinone. 2,3-Epoxymenaquinone + Dithiothreitol <=> Menaquinone + Oxidized dithiothreitol + H2O (R09992, EC 1.17.4.4). Catalysed by vitamin-K-epoxide reductase (warfarin-sensitive): Vkor.
- L-Tyrosine => 3-(4-Hydroxyphenyl)pyruvate. L-Tyrosine + 2-Oxoglutarate <=> 3-(4-Hydroxyphenyl)pyruvate + L-Glutamate (R00734, EC 2.6.1.5). Catalysed by tyrosine aminotransferase: Tat (122635423).
- 3-(4-Hydroxyphenyl)pyruvate => Homogentisate. 3-(4-Hydroxyphenyl)pyruvate + Oxygen <=> Homogentisate + CO2 (R02521, EC 1.13.11.27). Catalysed by 4-hydroxyphenylpyruvate dioxygenase: Hpd (122627315).
- 4-Coumarate => p-Coumaroyl-CoA. ATP + 4-Coumarate + CoA <=> AMP + Diphosphate + p-Coumaroyl-CoA (R01616, EC 6.2.1.12). Catalysed by 4-coumarate--CoA ligase: 122631471, 122636171.
- 2-Hexaprenyl-3-methyl-5-hydroxy-6-methoxy-1,4-benzoquinone => Ubiquinone. 2-Hexaprenyl-3-methyl-5-hydroxy-6-methoxy-1,4-benzoquinone + S-Adenosyl-L-methionine <=> Ubiquinone-6 + S-Adenosyl-L-homocysteine (R02175, EC 2.1.1.64). Catalysed by polyprenyldihydroxybenzoate methyltransferase / 3-demethylubiquinol 3-O-methyltransferase: Coq3.
- S-Adenosyl-L-methionine + 3-Demethylubiquinone-9 <=> S-Adenosyl-L-homocysteine + Ubiquinone-9 (R07235, EC 2.1.1.64). Catalysed by polyprenyldihydroxybenzoate methyltransferase / 3-demethylubiquinol 3-O-methyltransferase: Coq3.
- 2-Polyprenyl-6-methoxyphenol + Oxygen <=> 2-Polyprenyl-6-methoxy-1,4-benzoquinone + H2O (R08773, EC 1.14.13.-). Catalysed by 4-hydroxy-3-polyprenylbenzoate 5-hydroxylase / 2-methoxy-6-polyprenylphenol 4-hydroxylase: Coq6.
- 2-Polyprenyl-6-methoxy-1,4-benzoquinone + S-Adenosyl-L-methionine <=> 2-Polyprenyl-3-methyl-6-methoxy-1,4-benzoquinone + S-Adenosyl-L-homocysteine (R08774). Catalysed by 2-methoxy-6-polyprenyl-1,4-benzoquinol methylase: Coq5.

Compounds on the reference map, across all species
L-Tyrosine; 4-Hydroxybenzoate; p-Coumaroyl-CoA; Chorismate; Geranyl diphosphate; Geranylgeranyl diphosphate; Ubiquinol; Ubiquinone; trans-Cinnamate; Homogentisate; 4-Coumarate; Menaquinone; Isochorismate; 3-(4-Hydroxyphenyl)pyruvate; Phylloquinone; alpha-Tocopherol; gamma-Tocopherol; 2-Succinylbenzoate; 4-Hydroxybenzoyl-CoA; 2-Succinylbenzoyl-CoA; Phylloquinol; 1,4-Dihydroxy-2-naphthoate; (R)-3-(4-Hydroxyphenyl)lactate; 4-(beta-D-Glucosyloxy)benzoate; all-trans-Nonaprenyl diphosphate; Phytyl diphosphate; 2-Polyprenylphenol; (1R,6R)-6-Hydroxy-2-succinylcyclohexa-2,4-diene-1-carboxylate; Menaquinol; all-trans-Polyprenyl diphosphate; 4-Hydroxy-3-polyprenylbenzoate; Vitamin K1 epoxide; Spirodilactone; Geranylhydroquinone; 2-Phytyl-1,4-naphthoquinone; delta-Tocopherol; beta-Tocopherol; alpha-Tocotrienol; beta-Tocotrienol; gamma-Tocotrienol; delta-Tocotrienol; 1,4-Dihydroxy-2-naphthoyl-CoA; 2-Methyl-6-phytylquinol; 2,3-Dimethyl-5-phytylquinol; 2-Succinyl-5-enolpyruvyl-6-hydroxy-3-cyclohexene-1-carboxylate; Plastoquinol-9; Futalosine; Dehypoxanthine futalosine; Cyclic dehypoxanthine futalosine; 1,4-Dihydroxy-6-naphthoate; Shikonin; 2-Polyprenyl-6-hydroxyphenol; 2-Polyprenyl-6-methoxyphenol; 3,4-Dihydroxy-5-polyprenylbenzoate; 3-Methoxy-4-hydroxy-5-polyprenylbenzoate; 2-Polyprenyl-3-methyl-6-methoxy-1,4-benzoquinone; 2-Polyprenyl-3-methyl-5-hydroxy-6-methoxy-1,4-benzoquinone; 2-Methyl-6-solanyl-1,4-benzoquinol; Geranyl-hydroxybenzoate; 3''-Hydroxy-geranylhydroquinone; Deoxyshikonin; Dihydroechinofuran; Dihydroshikonofuran; Demethylmenaquinol; 2-Methoxy-6-all-trans-polyprenyl-1,4-benzoquinol; 5-Methoxy-2-methyl-3-(all-trans-polyprenyl)benzene-1,4-diol; 2,3-Epoxymenaquinone; 6-Geranylgeranyl-2-methylbenzene-1,4-diol; 6-Geranylgeranyl-2,3-dimethylbenzene-1,4-diol; 3-[(1-Carboxyvinyl)oxy]benzoate; 6-Amino-6-deoxyfutalosine; Demethylphylloquinol; 3-Demethylubiquinol; 2-Carboxy-1,4-naphthoquinone

Modules complete in this genome
- Ubiquinone biosynthesis, eukaryotes, 4-hydroxybenzoate + polyprenyl-PP => ubiquinone (M00128)

Related pathways
- Oxidative phosphorylation; Phenylalanine, tyrosine and tryptophan biosynthesis; Terpenoid backbone biosynthesis
